# Ascorbate and aldarate metabolism - Candidatus Enterococcus palustris 7F3_DIV0205
KEGG pathway epal00053
Organism: Candidatus Enterococcus palustris 7F3_DIV0205
Derived from the reference map by orthology, which does not show that the pathway is active here.
Only part of this genome's gene assignments is listed here.
Class: Metabolism > Carbohydrate metabolism

[Reactions]
Ascorbate => L-Ascorbate 6-phosphate. Protein N(pi)-phospho-L-histidine + Ascorbate <=> Protein histidine + L-Ascorbate 6-phosphate (R07671, EC 2.7.1.194). Catalysed by ascorbate PTS system EIIC component: A5821_000572, A5821_001392.
